Valine, leucine, and isoleucine metabolism in Caballeronia zhejiangensis OP 1
Subsystem of EMBL GEMs Caballeronia zhejiangensis OP 1, a genome-scale metabolic model of Caballeronia zhejiangensis OP 1. It holds 18 reactions and 25 genes.
The model file names no subsystems; reactions are grouped by the subsystem or pathway that their identifiers have in BiGG, VMH, KEGG or MetaCyc, so a group may be only a fragment of its pathway.

reaction | equation | compartment | EC | gene rule | PMID
3HBCOAHL: 3-hydroxyisobutyryl-CoA hydrolase | H2O + (S)-3-Hydroxyisobutyryl-CoA -> CoA + H+ + 3-Hydroxy-2-methylpropanoate | cytosol | 3.1.2.4 | LDZ23_RS15715 or LDZ23_RS15685 | -
HIBDkt: 3-hydroxyisobutyrate dehydrogenase | NAD+ + 3-Hydroxy-2-methylpropanoate -> H+ + NADH + (S)-Methylmalonate semialdehyde | cytosol | 1.1.1.35 | mmsB | -
ACLS: Acetolactate synthase | H+ + 2 Pyruvate -> (S)-2-Acetolactate + CO2 | cytosol | 2.2.1.6 | LDZ23_RS28055 or (ilvN and LDZ23_RS09040) | -
KARA1: Ketol-acid reductoisomerase (2,3-dihydroxy-3-methylbutanoate) | (R)-2,3-Dihydroxy-3-methylbutanoate + NADP+ <-> (S)-2-Acetolactate + H+ + NADPH | cytosol | 1.1.1.86 | ilvC | -
ACOADH2: Acyl CoA dehydrogenase  isobutyryl CoA | O2 + 2 Isobutyryl-CoA -> 2 H2O + 2 2-Methylprop-2-enoyl-CoA | cytosol | 1.3.99.2 | LDZ23_RS26415 or WP_008346754.1 | -
DHAD1: Dihydroxy-acid dehydratase (2,3-dihydroxy-3-methylbutanoate) | (R)-2,3-Dihydroxy-3-methylbutanoate -> 3-Methyl-2-oxobutanoate + H2O | cytosol | 4.2.1.9 | WP_008345155.1 or LDZ23_RS28335 or ilvD or ilvD or LDZ23_RS20975 | -
IPPS: 2-isopropylmalate synthase | 3-Methyl-2-oxobutanoate + Acetyl-CoA + H2O -> 3-Carboxy-3-hydroxy-4-methylpentanoate + CoA + H+ | cytosol | 2.3.3.13 | LDZ23_RS08690 or leuA | -
IPPMIb: 2-isopropylmalate hydratase | 2-Isopropylmaleate + H2O <-> 3-Carboxy-3-hydroxy-4-methylpentanoate | cytosol | 4.2.1.33 | leuC or (leuD and leuC) or (leuC and leuD) or (leuD and leuC) | -
VALTA: Valine transaminase | 2-Oxoglutarate + L-Valine <-> 3-Methyl-2-oxobutanoate + L-Glutamate | cytosol | 2.6.1.6 | LDZ23_RS02250 | -
ILETA: Isoleucine transaminase | 2-Oxoglutarate + L-Isoleucine <-> (S)-3-Methyl-2-oxopentanoate + L-Glutamate | cytosol | 2.6.1.42 | LDZ23_RS02250 | -
LEUTAi: Leucine transaminase (irreversible) | 4-Methyl-2-oxopentanoate + L-Glutamate -> 2-Oxoglutarate + L-Leucine | cytosol | 2.6.1.67 | WP_008347404.1 or LDZ23_RS25330 or LDZ23_RS02250 | -
IPMD: 3-isopropylmalate dehydrogenase | 3-Carboxy-2-hydroxy-4-methylpentanoate + NAD+ -> 3-Carboxy-4-methyl-2-oxopentanoate + H+ + NADH | cytosol | 1.1.1.85 | leuB or leuB | -
OMCDC: 2-Oxo-4-methyl-3-carboxypentanoate decarboxylation | 3-Carboxy-4-methyl-2-oxopentanoate + H+ -> 4-Methyl-2-oxopentanoate + CO2 | cytosol | 1.1.1.85 | none (spontaneous) | -
IPPMIa: 3-isopropylmalate dehydratase | 3-Carboxy-2-hydroxy-4-methylpentanoate <-> 2-Isopropylmaleate + H2O | cytosol | 4.2.1.33 | leuC or (leuD and leuC) or (leuC and leuD) or (leuD and leuC) | -
THRD_L: L-threonine deaminase | L-Threonine -> 2-Oxobutanoate + Ammonium | cytosol | 4.3.1.19 | ilvA or eutB or WP_033536116.1 or WP_034471334.1 | -
ACHBS: 2-aceto-2-hydroxybutanoate synthase | 2-Oxobutanoate + H+ + Pyruvate -> (S)-2-Aceto-2-hydroxybutanoate + CO2 | cytosol | 2.2.1.6 | ilvN and LDZ23_RS09040 | -
KARA2: Ketol-acid reductoisomerase (2-Acetolactate) | (S)-2-Aceto-2-hydroxybutanoate + H+ + NADPH <-> (R)-2,3-Dihydroxy-3-methylpentanoate + NADP+ | cytosol | 1.1.1.86 | ilvC | -
DHAD2: Dihydroxy-acid dehydratase (2,3-dihydroxy-3-methylpentanoate) | (R)-2,3-Dihydroxy-3-methylpentanoate -> (S)-3-Methyl-2-oxopentanoate + H2O | cytosol | 4.2.1.9 | WP_008345155.1 or LDZ23_RS28335 or ilvD or ilvD or LDZ23_RS20975 | -